Organism: Fragaria vesca
Source: MapMan bin assignment (PLAZA 5.0)

Genes assigned to this bin (2):
- FvH4_2g37300
- FvH4_4g28360

MapMan bin: Phytohormone action > cytokinin > transport > cytokinin transporter (ABCG14)
Identifier: 11.4.4.1
Parent bin: Phytohormone action > cytokinin > transport
